Organism: Flexivirga caeni. Proteins placed by automatic annotation (unreviewed entries).

Sub-pathway: sulfite from sulfate
Step 2 of 3: adenylyl-sulfate kinase (EC 2.7.1.25). Genes: cysC (EFY87_16555, A0A3M9M3N7)
  adenosine 5'-phosphosulfate + ATP = 3'-phosphoadenylyl sulfate + ADP + H(+) [RHEA:24152]

Pathway: hydrogen sulfide biosynthesis (sulfur metabolism) in Flexivirga caeni.
